Organism: Natranaerofaba carboxydovora ANCO1, genome GCF_022539405.1 (Clostridia); 3 of 8 orthologous groups of one pathway present.

- Rpe, Ribulose-5-phosphate 3-epimerase (COG0036; EC 5.1.3.1): ACONDI_RS04320 (WP_241080254.1, 219 aa)
- RpiB, Ribose 5-phosphate isomerase B (COG0698; EC 5.3.1.6): ACONDI_RS13660 (WP_241079097.1, 154 aa)
- TalB, Transaldolase (COG0176; EC 2.2.1.2): ACONDI_RS13735 (WP_241079112.1, 213 aa)
Not found in this genome: Zwf (COG0364), Pgl (COG0363), Gnd (COG0362), RpiA (COG0120), TktA (COG0021)

Pathway or system: Pentose phosphate pathway.
